ADP-L-glycero-beta-D-manno-heptose biosynthesis in Thermodesulfovibrio yellowstonii DSM 11347

Class: Nucleotide-sugar biosynthesis. Proteins placed by automatic annotation (unreviewed entries).

Sub-pathway: ADP-L-glycero-beta-D-manno-heptose from D-glycero-beta-D-manno-heptose 7-phosphate
Step 4 of 4: ADP-glyceromanno-heptose 6-epimerase (EC 5.1.3.20). Genes: rfaD (THEYE_A0199, B5YHY3)
  ADP-D-glycero-beta-D-manno-heptose = ADP-L-glycero-beta-D-manno-heptose [RHEA:17577]
